Organism: Ochrobactrum quorumnocens. Proteins placed by automatic annotation (unreviewed entries).

Member: glycerol-3-phosphate dehydrogenase [NAD(P)(+)] (EC 1.1.1.94); glycerol-3-phosphate dehydrogenase (NAD(+)) (EC 1.1.1.8). Genes: gpsA (F3W84_06870, A0A248UJT6)
  sn-glycerol 3-phosphate + NAD(+) = dihydroxyacetone phosphate + NADH + H(+) [RHEA:11092]
  sn-glycerol 3-phosphate + NADP(+) = dihydroxyacetone phosphate + NADPH + H(+) [RHEA:11096]

Pathway: glycerophospholipid metabolism (membrane lipid metabolism) in Ochrobactrum quorumnocens.
